TCA cycle in Candidatus Electrothrix communis

Genome GCA_030644725.1 (Thermodesulfobacteriota); 11 of 16 orthologous groups present.

- GltA, Citrate synthase (COG0372; EC 2.3.3.16): QTN59_00145 (WLE97252.1, 432 aa), QTN59_05235 (WLE98235.1, 275 aa), QTN59_05240 (WLE98236.1, 279 aa)
  oxaloacetate + acetyl-CoA + H2O = citrate + CoA + H(+)
- AcnA, Aconitase A (COG1048; EC 4.2.1.3): QTN59_02240 (WLE97661.1, 643 aa), QTN59_03395 (WLE97883.1, 890 aa)
  citrate = D-threo-isocitrate
- Icd, Isocitrate dehydrogenase (COG0538; EC 1.1.1.42): QTN59_18155 (WLE96591.1, 404 aa)
  D-threo-isocitrate + NADP(+) = 2-oxoglutarate + CO2 + NADPH
- LeuB, Isocitrate dehydrogenase (COG0473; EC 1.1.1.42): QTN59_05670 (WLE98319.1, 362 aa)
  D-threo-isocitrate + NADP(+) = 2-oxoglutarate + CO2 + NADPH
- SucD, Succinyl-CoA synthetase, alpha subunit (COG0074; EC 6.2.1.5): QTN59_01165 (WLE97450.1, 290 aa)
  succinate + ATP + CoA = succinyl-CoA + ADP + phosphate
- SucC, Succinyl-CoA synthetase, beta subunit (COG0045; EC 6.2.1.5): QTN59_01170 (WLE97451.1, 393 aa)
  succinate + ATP + CoA = succinyl-CoA + ADP + phosphate
- SdhA, Succinate dehydrogenase, flavoprotein subunit (COG1053; EC 1.3.5.1): QTN59_11325 (WLE95272.1, 671 aa), QTN59_20200 (WLE96983.1, 642 aa)
  a quinone + succinate = fumarate + a quinol
- SdhB/FrdB, Succinate dehydrogenase, Fe-S protein subunit (COG0479; EC 1.3.5.1): QTN59_20230 (WLE96989.1, 253 aa)
  a quinone + succinate = fumarate + a quinol
- TtdA, Fumarate hydratase class I, N-terminal domain (COG1951; EC 4.2.1.2): QTN59_14530 (WLE95888.1, 537 aa)
  (S)-malate = fumarate + H2O
- FumA, Fumarate hydratase class I, C-terminal domain (COG1838; EC 4.2.1.2): QTN59_14530 (WLE95888.1, 537 aa)
  (S)-malate = fumarate + H2O
- Mdh, Malate dehydrogenase (COG0039; EC 1.1.1.37): QTN59_10500 (WLE99244.1, 308 aa)
  (S)-malate + NAD(+) = oxaloacetate + NADH + H(+)
Not found in this genome: AcnB (COG1049), IcdM (COG2838), SucA (COG0567), FumC (COG0114), AllD (COG2055)
